Organism: Nocardiopsis flavescens. Proteins placed by automatic annotation (unreviewed entries).

Member: phosphate acyltransferase (EC 2.3.1.274). Genes: plsX (SAMN05421803_103363, A0A1M6GCX9)
  a fatty acyl-[ACP] + phosphate = an acyl phosphate + holo-[ACP] [RHEA:42292]
Other members. Genes: SAMN05421803_102188 (A0A1M6E7T6)

Pathway: phospholipid metabolism (lipid metabolism) in Nocardiopsis flavescens.
